Oxidative phosphorylation - Phocoena phocoena (harbor porpoise)
KEGG pathway pphc00190
Organism: Phocoena phocoena (harbor porpoise) (Eukaryotes > Animals > Mammals > Artiodactyla)
The steps and any description are KEGG's general ones. This genome's genes are matched to them by orthology.
Only part of this genome's gene assignments is listed here.
Class: Metabolism > Energy metabolism

[Reactions]
  Succinate + Quinone => Fumarate + Hydroquinone. Quinone + Succinate <=> Hydroquinone + Fumarate (R02164, EC 1.3.5.1). Catalysed by succinate dehydrogenase (ubiquinone) flavoprotein subunit: SDHA (136120864); succinate dehydrogenase (ubiquinone) iron-sulfur subunit: SDHB (136119929); succinate dehydrogenase (ubiquinone) cytochrome b560 subunit: SDHC (136122937); succinate dehydrogenase (ubiquinone) membrane anchor subunit: SDHD (136126303).
  Ubiquinone + NADH + H+ => Ubiquinol + NAD+. Ubiquinone + NADH + H+ + 4 H+ <=> Ubiquinol + NAD+ + 4 H+ (R11945, EC 7.1.1.2). Catalysed by NADH dehydrogenase (ubiquinone) Fe-S protein 1: NDUFS1 (136125309); NADH dehydrogenase (ubiquinone) Fe-S protein 2: NDUFS2 (136120991); NADH dehydrogenase (ubiquinone) Fe-S protein 3: NDUFS3 (136126603); NADH dehydrogenase (ubiquinone) Fe-S protein 7: NDUFS7 (136120987); NADH dehydrogenase (ubiquinone) Fe-S protein 8: NDUFS8 (136126834); NADH dehydrogenase (ubiquinone) flavoprotein 1: NDUFV1 (136126377); NADH dehydrogenase (ubiquinone) flavoprotein 2: NDUFV2 (136132704).
  Ubiquinone + Succinate <=> Ubiquinol + Fumarate (R13223, EC 1.3.5.1). Catalysed by succinate dehydrogenase (ubiquinone) flavoprotein subunit: SDHA; succinate dehydrogenase (ubiquinone) iron-sulfur subunit: SDHB.

[Other genes on the map]
  UQCRFS1 (136141024): ubiquinol-cytochrome c reductase iron-sulfur subunit [K00411; EC 7.1.1.8]
  CYC1 (136137047): ubiquinol-cytochrome c reductase cytochrome c1 subunit [K00413]
  UQCRC1 (136129296): ubiquinol-cytochrome c reductase core subunit 1 [K00414]
  UQCRC2 (136134741): ubiquinol-cytochrome c reductase core subunit 2 [K00415]
  UQCRH (136134110): ubiquinol-cytochrome c reductase subunit 6 [K00416]
  UQCRQ (136121110): ubiquinol-cytochrome c reductase subunit 8 [K00418]
  UQCR10 (136133073): ubiquinol-cytochrome c reductase subunit 9 [K00419]
  UQCR11 (136121245): ubiquinol-cytochrome c reductase subunit 10 [K00420]
  PPA2 (136123417): inorganic pyrophosphatase [K01507; EC 3.6.1.1]
  PPA1 (136135955): inorganic pyrophosphatase [K01507; EC 3.6.1.1]
  ATP4A (136141203): H+/K+-exchanging ATPase subunit alpha [K01542; EC 7.2.2.19]
  ATP4B (136137753): H+/K+-exchanging ATPase subunit beta [K01543; EC 7.2.2.19]
  ATP12A (136137860): non-gastric H+/K+-exchanging ATPase [K01544; EC 7.2.2.19]
  ATP5PB (136124669): F-type H+-transporting ATPase subunit b [K02127]
  ATP5MC3 (136125609): F-type H+-transporting ATPase subunit c [K02128]
  ATP5MC2 (136130622): F-type H+-transporting ATPase subunit c [K02128]
  ATP5MC1 (136138130): F-type H+-transporting ATPase subunit c [K02128]
  ATP5ME (136123833): F-type H+-transporting ATPase subunit e [K02129]
  ATP5MF (136134344): F-type H+-transporting ATPase subunit f [K02130]
  ATP5PF (136122213): F-type H+-transporting ATPase subunit 6 [K02131]
  ATP5F1A (136133169): F-type H+-transporting ATPase subunit alpha [K02132]
  ATP5F1B (136130356): F-type H+-transporting ATPase subunit beta [K02133; EC 7.1.2.2]
  ATP5F1D (136121243): F-type H+-transporting ATPase subunit delta [K02134]
  ATP5F1E (136135216): F-type H+-transporting ATPase subunit epsilon [K02135]
  ATP5F1C (136118111): F-type H+-transporting ATPase subunit gamma [K02136]
  ATP5PO (136122236): F-type H+-transporting ATPase subunit O [K02137]
  136119006: F-type H+-transporting ATPase subunit d [K02138]
  ATP5PD (136138552): F-type H+-transporting ATPase subunit d [K02138]
  ATP5MG (136127278): F-type H+-transporting ATPase subunit g [K02140]
  ATP6V1H (136136802): V-type H+-transporting ATPase subunit H [K02144]
  ATP6V1A (136121901): V-type H+-transporting ATPase subunit A [K02145; EC 7.1.2.2]
  ATP6V0D2 (136137096): V-type H+-transporting ATPase subunit d [K02146]
  ATP6V0D1 (136140612): V-type H+-transporting ATPase subunit d [K02146]
  ATP6V1B2 (136125192): V-type H+-transporting ATPase subunit B [K02147]
  ATP6V1B1 (136133509): V-type H+-transporting ATPase subunit B [K02147]
  ATP6V1C2 (136133775): V-type H+-transporting ATPase subunit C [K02148]
  ATP6V1C1 (136136838): V-type H+-transporting ATPase subunit C [K02148]
  ATP6V1D (136118021): V-type H+-transporting ATPase subunit D [K02149]
  ATP6V1E1 (136130515): V-type H+-transporting ATPase subunit E [K02150]
  ATP6V1E2 (136133582): V-type H+-transporting ATPase subunit E [K02150]
  ATP6V1F (136128314): V-type H+-transporting ATPase subunit F [K02151]
  ATP6V1G1 (136124656): V-type H+-transporting ATPase subunit G [K02152]
  ATP6V1G2 (136129331): V-type H+-transporting ATPase subunit G [K02152]
  ATP6V1G3 (136137603): V-type H+-transporting ATPase subunit G [K02152]
  ATP6V0E1 (136120713): V-type H+-transporting ATPase subunit e [K02153]
  ATP6V0E2 (136128280): V-type H+-transporting ATPase subunit e [K02153]
  TCIRG1 (136127152): V-type H+-transporting ATPase subunit a [K02154]
  ATP6V0A4 (136128103): V-type H+-transporting ATPase subunit a [K02154]
  ATP6V0A2 (136132435): V-type H+-transporting ATPase subunit a [K02154]
  ATP6V0A1 (136138005): V-type H+-transporting ATPase subunit a [K02154]
  ATP6V0C (136135197): V-type H+-transporting ATPase 16kDa proteolipid subunit [K02155]
  COX10 (136138782): heme o synthase [K02257; EC 2.5.1.141]
  COX11 (136138111): cytochrome c oxidase assembly protein subunit 11 [K02258]
  COX15 (136136139): heme a synthase [K02259; EC 1.17.99.9]
  COX17 (136122673): cytochrome c oxidase assembly protein subunit 17 [K02260]
  COX4I2 (136135241): cytochrome c oxidase subunit 4 [K02263]
  COX4I1 (136141135): cytochrome c oxidase subunit 4 [K02263]
  COX5A (136119198): cytochrome c oxidase subunit 5a [K02264]
  COX5B (136133806): cytochrome c oxidase subunit 5b [K02265]
  COX6A1 (136133035): cytochrome c oxidase subunit 6a [K02266]
  COX6A2 (136135086): cytochrome c oxidase subunit 6a [K02266]
  COX6B1 (136141274): cytochrome c oxidase subunit 6b [K02267]
  COX6B2 (136141503): cytochrome c oxidase subunit 6b [K02267]
  COX7A2 (136132044): cytochrome c oxidase subunit 7a [K02270]
  COX7A2L (136133772): cytochrome c oxidase subunit 7a [K02270]
  COX7A1 (136141276): cytochrome c oxidase subunit 7a [K02270]
  COX7B2 (136123826): cytochrome c oxidase subunit 7b [K02271]
  COX7B (136142572): cytochrome c oxidase subunit 7b [K02271]
  COX7C (136121083): cytochrome c oxidase subunit 7c [K02272]
  136136704: cytochrome c oxidase subunit 7c [K02272]
  COX8C (136125398): cytochrome c oxidase subunit 8 [K02273]
  COX8A (136127544): cytochrome c oxidase subunit 8 [K02273]
  ATP6V0B (136129703): V-type H+-transporting ATPase 21kDa proteolipid subunit [K03661]
  ATP6AP1 (136142463): V-type H+-transporting ATPase S1 subunit [K03662]
  NDUFS4 (136120958): NADH dehydrogenase (ubiquinone) Fe-S protein 4 [K03937]
  NDUFS5 (136138292): NADH dehydrogenase (ubiquinone) Fe-S protein 5 [K03938]
  NDUFS6 (136121376): NADH dehydrogenase (ubiquinone) Fe-S protein 6 [K03939]
  NDUFV3 (136122736): NADH dehydrogenase (ubiquinone) flavoprotein 3 [K03944]
  NDUFA1 (136142883): NADH dehydrogenase (ubiquinone) 1 alpha subcomplex subunit 1 [K03945]
  NDUFA2 (136120548): NADH dehydrogenase (ubiquinone) 1 alpha subcomplex subunit 2 [K03946]
  NDUFA3 (136140800): NADH dehydrogenase (ubiquinone) 1 alpha subcomplex subunit 3 [K03947]
  COXFA4 (136128192): NADH dehydrogenase (ubiquinone) 1 alpha subcomplex subunit 4 [K03948]
  COXFA4L2 (136131208): NADH dehydrogenase (ubiquinone) 1 alpha subcomplex subunit 4 [K03948]
  136141319: NADH dehydrogenase (ubiquinone) 1 alpha subcomplex subunit 4 [K03948]
  136126055: NADH dehydrogenase (ubiquinone) 1 alpha subcomplex subunit 5 [K03949]
  NDUFA5 (136128229): NADH dehydrogenase (ubiquinone) 1 alpha subcomplex subunit 5 [K03949]
  NDUFA6 (136130924): NADH dehydrogenase (ubiquinone) 1 alpha subcomplex subunit 6 [K03950]
  NDUFA7 (136121528): NADH dehydrogenase (ubiquinone) 1 alpha subcomplex subunit 7 [K03951]
  NDUFA8 (136124561): NADH dehydrogenase (ubiquinone) 1 alpha subcomplex subunit 8 [K03952]
  NDUFA9 (136130625): NADH dehydrogenase (ubiquinone) 1 alpha subcomplex subunit 9 [K03953]
  NDUFA10 (136125608): NADH dehydrogenase (ubiquinone) 1 alpha subcomplex subunit 10 [K03954]
  NDUFAB1 (136134914): NADH dehydrogenase (ubiquinone) 1 alpha/beta subcomplex 1, acyl-carrier protein [K03955]
  NDUFA11 (136121153): NADH dehydrogenase (ubiquinone) 1 alpha subcomplex subunit 11 [K03956]
  NDUFB1 (136117978): NADH dehydrogenase (ubiquinone) 1 beta subcomplex subunit 1 [K03957]
  136132239: NADH dehydrogenase (ubiquinone) 1 beta subcomplex subunit 1 [K03957]
  136119272: NADH dehydrogenase (ubiquinone) 1 beta subcomplex subunit 2 [K03958]
  NDUFB2 (136128377): NADH dehydrogenase (ubiquinone) 1 beta subcomplex subunit 2 [K03958]
  NDUFB3 (136126063): NADH dehydrogenase (ubiquinone) 1 beta subcomplex subunit 3 [K03959]
  NDUFB4 (136122712): NADH dehydrogenase (ubiquinone) 1 beta subcomplex subunit 4 [K03960]
  NDUFB5 (136122382): NADH dehydrogenase (ubiquinone) 1 beta subcomplex subunit 5 [K03961]
  NDUFB6 (136124504): NADH dehydrogenase (ubiquinone) 1 beta subcomplex subunit 6 [K03962]
  NDUFB7 (136121249): NADH dehydrogenase (ubiquinone) 1 beta subcomplex subunit 7 [K03963]
  NDUFB8 (136136234): NADH dehydrogenase (ubiquinone) 1 beta subcomplex subunit 8 [K03964]
  NDUFB9 (136137113): NADH dehydrogenase (ubiquinone) 1 beta subcomplex subunit 9 [K03965]
  NDUFB10 (136134484): NADH dehydrogenase (ubiquinone) 1 beta subcomplex subunit 10 [K03966]
  NDUFC1 (136123813): NADH dehydrogenase (ubiquinone) 1 subunit C1 [K03967]
  NDUFC2 (136126848): NADH dehydrogenase (ubiquinone) 1 subunit C2 [K03968]
  136129528: cytochrome c-like [K08738]
  NDUFB11 (136142668): NADH dehydrogenase (ubiquinone) 1 beta subcomplex subunit 11 [K11351]
  NDUFA12 (136130602): NADH dehydrogenase (ubiquinone) 1 alpha subcomplex subunit 12 [K11352]
  NDUFA13 (136120766): NADH dehydrogenase (ubiquinone) 1 alpha subcomplex subunit 13 [K11353]

[Modules complete in this genome]
  NADH dehydrogenase (ubiquinone) Fe-S protein/flavoprotein complex, mitochondria (M00143)
  NADH dehydrogenase (ubiquinone) 1 alpha subcomplex (M00146)
  NADH dehydrogenase (ubiquinone) 1 beta subcomplex (M00147)
  Succinate dehydrogenase (ubiquinone) (M00148)
  V-type ATPase, eukaryotes (M00160)
